Pathway: Monobactam biosynthesis - Remersonia thermophila
KEGG pathway rthe00261
Organism: Remersonia thermophila (Eukaryotes > Fungi > Ascomycetes > Sordariomycetes)
Derived from the reference map by orthology, which does not show that the pathway is active here.
Class: Metabolism > Biosynthesis of other secondary metabolites

Monobactams are beta-lactam antibiotics containing a monocyclic beta-lactam nucleus, which is structurally different from penicillin and cephalosporin core structures with another fused ring. This diagram shows biosynthesis of nocardicin A, a naturally occurring monobactam, via the pentapeptide formed by condensation of L-4-hydroxyphenylglycine (L-pHPG), L-arginine and L-serine. Other naturally occurring monobactams are also shown but the biosynthetic pathway is not yet fully characterized. Sulfazecin and other 3-aminomonobactamic acid derivatives are derived from serine or threonine, and tabtoxinine-beta-lactam is a phytotoxin. Aztreonam, a synthetic monobactam originally isolated as SQ 26,180 from Chromobacterium violaceum, is the first clinically used monobactam.

## Reactions
  L-Aspartate => 4-Phospho-L-aspartate. ATP + L-Aspartate <=> ADP + 4-Phospho-L-aspartate (R00480, EC 2.7.2.4). Catalysed by aspartate kinase: VTJ83DRAFT_3400 (98124419).
  Sulfate => Adenylyl sulfate. ATP + Sulfate <=> Diphosphate + Adenylyl sulfate (R00529, EC 2.7.7.4). Catalysed by sulfate adenylyltransferase: VTJ83DRAFT_1622 (98122446).

## Other genes on the map
  VTJ83DRAFT_3927 (98125003): aspartate-semialdehyde dehydrogenase [K00133; EC 1.2.1.11]
